MapMan bin: Lipid metabolism > fatty acid biosynthesis > acetyl-CoA generation > plastidial pyruvate kinase
Species: Oryza sativa Kitaake
Database: MapMan bin assignment (PLAZA 5.0)
Identifier: 5.1.2.1
Parent bin: Lipid metabolism > fatty acid biosynthesis > acetyl-CoA generation

Genes assigned to this bin (4):
OsKitaake01g268600 OsKitaake03g285400 OsKitaake07g052900 OsKitaake10g200400
